TCA cycle in Hyphomonas beringensis 25B14 1
Subsystem of EMBL GEMs Hyphomonas beringensis 25B14 1, a genome-scale metabolic model of Hyphomonas beringensis 25B14 1. It holds 3 reactions and 4 genes.
The model file names no subsystems; reactions are grouped by the subsystem or pathway that their identifiers have in BiGG, VMH, KEGG or MetaCyc, so a group may be only a fragment of its pathway.

1. Pyruvate carboxylase (PC), EC 6.4.1.1
   ATP + Bicarbonate + Pyruvate => ADP + H+ + Oxaloacetate + Phosphate  (cytosol)
   Genes: WP_034795528.1

2. Pyruvate dehydrogenase (dihydrolipoamide dehydrogenase) reversible (PDHcr), EC 1.8.1.4
   NAD+ + Dihydrolipoamide => H+ + NADH + Lipoamide  (cytosol)
   Genes: WP_034798717.1 or WP_034799369.1

3. Oxoglutarate dehydrogenase (lipoamide) (AKGDa), EC 1.2.4.2
   2-Oxoglutarate + H+ + Lipoamide <=> CO2 + S Succinyldihydrolipoamide  (cytosol)
   Genes: WP_034791881.1